RNA processing > pre-mRNA splicing > U1/U2/U4/U5-associated Sm accessory ribonucleoprotein complex > component Sm-D1
Gossypium hirsutum, MapMan bin assignment (PLAZA 5.0)

Identifier: 16.2.2.2
Parent bin: RNA processing > pre-mRNA splicing > U1/U2/U4/U5-associated Sm accessory ribonucleoprotein complex

Genes assigned to this bin (10):
- Gohir.D11G127000
- Gohir.A11G146900
- Gohir.A12G005600
- Gohir.A08G068500
- Gohir.D08G203800
- Gohir.D08G076900
- Gohir.A11G121800
- Gohir.A08G185700
- Gohir.D12G005100
- Gohir.D11G153600
